Pathway: Bacterial secretion system - Dietzia lutea
KEGG pathway dlu03070
Organism: Dietzia lutea (Prokaryotes > Bacteria > Actinomycetota > Dietzia)
Genes are placed on KEGG's reference pathway by orthology. The organism may not use every step.
Class: Environmental Information Processing > Membrane transport

Genes:
  A6035_08350: preprotein translocase subunit SecD [K03072]
  A6035_08345: preprotein translocase subunit SecF [K03074]
  A6035_11960: preprotein translocase subunit SecE [K03073]
  A6035_08100: preprotein translocase subunit SecG [K03075]
  A6035_11365: preprotein translocase subunit SecY [K03076]
  A6035_08355: preprotein translocase subunit YajC [K03210]
  A6035_13405: preprotein translocase YidC [K03217]
  A6035_17125: membrane protein insertase YidC [K03217]
  A6035_04920: preprotein translocase subunit SecA [K03070; EC 7.4.2.8]
  secA (A6035_07255): accessory Sec system translocase SecA2 [K03070; EC 7.4.2.8]
  A6035_08965: signal recognition particle-docking protein FtsY [K03110]
  A6035_08945: signal recognition particle protein [K03106; EC 3.6.5.4]
  A6035_07710: prohead protease [K03116]
  A6035_09575: preprotein translocase [K03117]
  A6035_07705: twin arginine-targeting protein translocase TatC [K03118]
